Chloroalkane and chloroalkene degradation - Chlorobaculum limnaeum
KEGG pathway clz00625
Organism: Chlorobaculum limnaeum (Prokaryotes > Bacteria > Chlorobiota > Chlorobaculum)
The steps and any description are KEGG's general ones. This genome's genes are matched to them by orthology.
Class: Metabolism > Xenobiotics biodegradation and metabolism

Reactions
- Chloroacetaldehyde => Chloroacetic acid. Chloroacetaldehyde + NAD+ + H2O <=> Chloroacetic acid + NADH + H+ (R05286, EC 1.2.1.3). Catalysed by aldehyde dehydrogenase (NAD+): BIU88_10235.
- trans-3-Chloro-2-propene-1-ol => trans-3-Chloroallyl aldehyde. trans-3-Chloro-2-propene-1-ol + NAD+ <=> trans-3-Chloroallyl aldehyde + NADH + H+ (R05233, EC 1.1.1.1). Catalysed by alcohol dehydrogenase, propanol-preferring: BIU88_04570.
- trans-3-Chloroallyl aldehyde => trans-3-Chloroacrylic acid. trans-3-Chloroallyl aldehyde + H2O <=> trans-3-Chloroacrylic acid + 2 H+ (R05237, EC 1.2.1.3). Catalysed by aldehyde dehydrogenase (NAD+): BIU88_10235.
- cis-3-Chloro-2-propene-1-ol => cis-3-Chloroallyl aldehyde. cis-3-Chloro-2-propene-1-ol + NAD+ <=> cis-3-Chloroallyl aldehyde + NADH + H+ (R05234, EC 1.1.1.1). Catalysed by alcohol dehydrogenase, propanol-preferring: BIU88_04570.
- cis-3-Chloroallyl aldehyde => cis-3-Chloroacrylic acid. cis-3-Chloroallyl aldehyde + H2O <=> cis-3-Chloroacrylic acid + 2 H+ (R05238, EC 1.2.1.3). Catalysed by aldehyde dehydrogenase (NAD+): BIU88_10235.
- Acetylene => Ethylene. Acetylene + Reduced ferredoxin + 2 H+ + ATP + H2O <=> Ethylene + Oxidized ferredoxin + ADP + Orthophosphate (R05496, EC 1.18.6.1). Catalysed by nitrogenase molybdenum-iron protein alpha chain: BIU88_03085; nitrogenase iron protein NifH: BIU88_03100; nitrogenase molybdenum-iron protein beta chain: BIU88_03080.
